MapMan bin: Phytohormone action > auxin > transport > polar auxin transport > auxin transporter (PIN)
Species: Pisum sativum
Database: MapMan bin assignment (PLAZA 5.0)
Identifier: 11.2.4.1.1
Parent bin: Phytohormone action > auxin > transport > polar auxin transport

Genes assigned to this bin (14):
Psat0s1191g0040, Psat0s502g0040, Psat0s564g0040, Psat1g032680, Psat1g142280, Psat3g080160, Psat3g103640, Psat3g195480, Psat4g014080, Psat4g014160, Psat4g014200, Psat6g043160, Psat7g003040, Psat7g127400
